Organism: Mus musculus
Source: Rat Genome Database disease ontology annotations
Evidence codes: ISO sequence orthology

Genes annotated directly (2):
- Pik3r1 (phosphoinositide-3-kinase regulatory subunit 1): ISO PMID:26956052 | severity, ISO PMID:26286747
- Mir542 (microRNA 542): disease progression, ISO PMID:26286747

Further genes annotated to more specific terms (202):
Abcb1a, Akt1, Akt3, Alk, Alox5ap, Ank3, Apc, Arid1a, Arid1b, Arid2, Atoh1, Atrx, Aurka, Bard1, Bche, Birc2, Birc3, Braf, Brca2, Brd2, Brd3, Brd4, Cadm2, Ccnd1, Ccne1,
Cd44, Cd55, Cdk6, Cdk9, Cdkn2a, Chaf1a, Chd5, Chd6, Chd7, Chek2, Cic, Crebbp, Csnk2b, Ctcf, Ctdnep1, Ctnnb1, Dbh, Ddx3x, Dicer1, Dis3, Dnmt1, Dnmt3a, Dock8, Ehmt1, Elp1,
Erbb2, Esr1, Esr2, Ewsr1, Ezh2, Fancm, Fas, Fbxw7, Fgfr1, Fgfr3, Fli1, Foxo3, Gata3, Gli2, Gnas, Gpr161, Gps2, Gstm1, Gstt1, H2-Eb1, H3c14, Hace1, Hand2, Hes1, Hey1,
Hgf, Hic1, Hif1a, Hras, Ifnb1, Ifng, Igf1r, Igf2bp1, Il18, Il1b, Irs2, Isl1, Itm2b, Kat6a, Kbtbd4, Kdm1b, Kdm3b, Kdm4b, Kdm4c, Kdm5c, Kdm6a, Kif1b, Kit, Kmt2a, Kmt2c,
Kmt2d, Kras, L3mbtl2, L3mbtl3, Lin28b, Lmo1, Lpar6, Map2k4, Map2k7, Max, Med4, Men1, Met, Mgmt, Mipep, Mir182, Mmp9, Mpl, Msh6, mt-Co2, Mtfp1, Mtr, Myb, Myc, Mycl,
Mycn, Nf1, Nkain2, Nme1, Nnat, Nodal, Nono, Notch2, Nras, Nsd1, Nsd2, Nt5e, Ntrk1, Ntrk2, Otx2, Pak4, Palb2, Pdgfra, Pecam1, Phf6, Phox2b, Pik3ca, Pik3cg, Pink1, Pms2,
Pon1, Pramex1, Prkar1a, Prmt5, Psmd14, Ptch1, Ptch2, Pten, Ptpn11, Ptpn14, Rac1, Rad21, Rad50, Rassf1, Rassf5, Rb1, Rbm15, Rela, Ret, S100a10, S100a4, S100a6, Scg5, Scml2, Scnn1a,
Sema3b, Serpinf1, Skp2, Smarca4, Smarce1, Smo, Smyd4, Sncg, Snrpe, Stat3, Strada, Sufu, Tbr1, Tbx2, Tert, Th, Tnf, Tnfsf10, Trp53, Tsc1, Tsc2, Tubb4a, Vav1, Wrn, Yap1,
Zfx, Zic1

Disease: astroblastoma
A malignant astrocytoma that is characterized by tumor cells with characteristics suggestive of an astrocytic origin (positive for GFAP), arranged perivascularly.
Identifier: DOID:7305
Synonyms: astroblastomas; ependymoastrocytoma; ependymoastrocytomas; neuroepithelial neoplasm; neuroepithelial neoplasms; neuroepithelial tumor
Parent terms: is a neuroectodermal tumor; is a malignant astrocytoma; is a Glandular and Epithelial Neoplasms
Child terms with annotated genes: astroblastoma, MN1-altered (1); retinoblastoma (20); Primitive Neuroectodermal Tumors (188); PERITONEAL GLIOMATOSIS (1)
